superpathway of L-isoleucine biosynthesis I

Organism: Pseudomonas fluorescens SBW25
Source: PFLU216595Cyc 22.5 (computationally predicted pathway/genome database)

Identifier: PWY-3001
Pathway class: L-isoleucine Biosynthesis
Sub-pathways: L-isoleucine biosynthesis I (from threonine); L-threonine biosynthesis; L-homoserine biosynthesis; L-aspartate biosynthesis
Linked pathways: oxaloacetate -> TCA cycle I (prokaryotic)
Evidence: computational

Steps:
[L-aspartate biosynthesis]
1. L-glutamate + oxaloacetate <=> L-aspartate + 2-oxoglutarate (EC 2.6.1.1; ASPAMINOTRANS-RXN)
   enzyme: aspartate aminotransferase family protein, encoded by PFLU_RS28780, PFLU_RS03325, PFLU_RS07995, PFLU_RS00915, PFLU_RS25170, PFLU_RS05590, PFLU_RS23315, PFLU_RS14955, PFLU_RS15105
   enzyme: pyridoxal phosphate-dependent aminotransferase, encoded by PFLU_RS15480, PFLU_RS21080
   enzyme: aspartate aminotransferase, encoded by PFLU_RS19680, PFLU_RS20660, PFLU_RS10980
[L-homoserine biosynthesis]
2. L-aspartate + ATP => L-aspartyl-4-phosphate + ADP (EC 2.7.2.4; ASPARTATEKIN-RXN)
   enzyme: aspartate kinase, encoded by PFLU_RS23265
3. L-aspartyl-4-phosphate + NADPH + H+ => L-aspartate-semialdehyde + phosphate + NADP+ (EC 1.2.1.11; ASPARTATE-SEMIALDEHYDE-DEHYDROGENASE-RXN)
   enzyme: aspartate-semialdehyde dehydrogenase, encoded by PFLU_RS20555, asd (PFLU_RS20560)
4. L-aspartate-semialdehyde + NAD(P)H + H+ => L-homoserine + NAD(P)+ (EC 1.1.1.3; HOMOSERDEHYDROG-RXN)
   enzyme: homoserine dehydrogenase, encoded by PFLU_RS24550, PFLU_RS09890
[L-threonine biosynthesis]
5. L-homoserine + ATP => H+ + O-phospho-L-homoserine + ADP (EC 2.7.1.39; HOMOSERKIN-RXN)
   enzyme: homoserine kinase, encoded by PFLU_RS00385
6. O-phospho-L-homoserine + H2O => phosphate + L-threonine (EC 4.2.3.1; THRESYN-RXN)
   enzyme: threonine synthase, encoded by PFLU_RS24545, PFLU_RS09885
[L-isoleucine biosynthesis I (from threonine)]
7. L-threonine <=> (2Z)-2-aminobut-2-enoate + H2O + H+ (RXN-15122)
   enzyme: threonine ammonia-lyase, biosynthetic, encoded by ilvA (PFLU_RS13355)
   enzyme: PLP-dependent threonine dehydratase, encoded by ilvA (PFLU_RS28665)
   enzyme: serine/threonine dehydratase, encoded by PFLU_RS13595
8. (2Z)-2-aminobut-2-enoate => 2-iminobutanoate (RXN-15121; spontaneous)
   part of the overall reaction H2O + 1-aminocyclopropane-1-carboxylate => ammonium + 2-oxobutanoate
   enzyme: 1-aminocyclopropane-1-carboxylate deaminase, encoded by PFLU_RS19090
9. 2-iminobutanoate + H2O + H+ => 2-oxobutanoate + ammonium (EC 3.5.99; RXN-15123; spontaneous)
   part of the overall reaction H2O + 1-aminocyclopropane-1-carboxylate => ammonium + 2-oxobutanoate
   enzyme: 1-aminocyclopropane-1-carboxylate deaminase, encoded by PFLU_RS19090
   follows step 7
10. H+ + pyruvate + 2-oxobutanoate => (S)-2-aceto-2-hydroxybutanoate + CO2 (EC 2.2.1.6; ACETOOHBUTSYN-RXN)
   enzyme: acetolactate synthase small subunit, encoded by PFLU_RS25645
   enzyme: acetolactate synthase 3 large subunit, encoded by ilvB (PFLU_RS25650)
   enzyme: acetolactate synthase large subunit, encoded by PFLU_RS15060
   follows step 7
11. H+ + (S)-2-aceto-2-hydroxybutanoate + NADPH => (R)-2,3-dihydroxy-3-methylpentanoate + NADP+ (EC 1.1.1.86; ACETOOHBUTREDUCTOISOM-RXN)
   enzyme: ketol-acid reductoisomerase, encoded by PFLU_RS25640
12. (R)-2,3-dihydroxy-3-methylpentanoate => (S)-3-methyl-2-oxopentanoate + H2O (EC 4.2.1.9; DIHYDROXYMETVALDEHYDRAT-RXN)
   enzyme: dihydroxy-acid dehydratase, encoded by PFLU_RS28535
13. L-glutamate + (S)-3-methyl-2-oxopentanoate <=> L-isoleucine + 2-oxoglutarate (EC 2.6.1.42; BRANCHED-CHAINAMINOTRANSFERILEU-RXN)
   enzyme: branched chain amino acid aminotransferase, encoded by PFLU_RS19375

Genes (31): PFLU_RS28780, PFLU_RS03325, PFLU_RS07995, PFLU_RS15480, PFLU_RS00915, PFLU_RS19680, PFLU_RS25170, PFLU_RS05590, PFLU_RS20660, PFLU_RS23315, PFLU_RS21080, PFLU_RS14955, PFLU_RS10980, PFLU_RS15105, PFLU_RS23265, PFLU_RS20555, asd, PFLU_RS24550, PFLU_RS09890, PFLU_RS00385, PFLU_RS24545, PFLU_RS09885, ilvA, PFLU_RS13595, PFLU_RS19090, PFLU_RS25645, ilvB, PFLU_RS15060, PFLU_RS25640, PFLU_RS28535, PFLU_RS19375
